MapMan bin: Lipid metabolism > fatty acid biosynthesis > mitochondrial fatty acid synthase (mtFAS) system > malonyl-CoA synthetase (mtMCS)
Species: Salvia bowleyana
Database: MapMan bin assignment (PLAZA 5.0)
Identifier: 5.1.5.3
Parent bin: Lipid metabolism > fatty acid biosynthesis > mitochondrial fatty acid synthase (mtFAS) system

Genes assigned to this bin (1):
- SalBow2G1665
